Acarbose and validamycin biosynthesis - Profundibacter amoris
KEGG pathway pamo00525
Organism: Profundibacter amoris (Prokaryotes > Bacteria > Alphaproteobacteria > Profundibacter)
Derived from the reference map by orthology, which does not show that the pathway is active here.
Class: Metabolism > Biosynthesis of other secondary metabolites

Reactions:
D-Glucose 1-phosphate => dTDP-glucose. dTTP + D-Glucose 1-phosphate <=> Diphosphate + dTDP-glucose (R02328, EC 2.7.7.24). Catalysed by glucose-1-phosphate thymidylyltransferase: rfbA (BAR1_11885).
dTDP-glucose => dTDP-4-oxo-6-deoxy-D-glucose. dTDP-glucose <=> dTDP-4-oxo-6-deoxy-D-glucose + H2O (R06513, EC 4.2.1.46). Catalysed by dTDP-glucose 4,6-dehydratase: rfbB (BAR1_11875).

Compounds on the reference map, across all species:
D-Glucose 1-phosphate; dTDP-glucose; dTDP-4-amino-4,6-dideoxy-D-glucose; Acarbose; dTDP-4-oxo-6-deoxy-D-glucose; Validamycin A; 2-epi-5-epi-Valiolone; 2-epi-5-epi-Valiolone 7-phosphate; 5-epi-Valiolone 7-phosphate; 5-epi-Valiolone; 2-Keto-5-epi-valiolone; Valienone; Valienone 7-phosphate; Salbostatin; Cetoniacytone A; Validoxylamine A; alpha-D-Sedoheptulopyranose 7-phosphate; Acarbose 7IV-phosphate; 5-epi-Valiolol 7-phosphate; 1-epi-Valienol 7-phosphate; 1,7-Diphospho-1-epi-valienol; NDP-1-epi-valienol 7-phosphate; dTDP-acarviose-7-phosphate; 1-epi-Valienol 1-phosphate; NDP-1-epi-valienol; Salbostatin 6'-phosphate; Validamine 7-phosphate; Validone 7-phosphate; Validoxylamine A 7'-phosphate; 2-Amino-5-epi-valiolone; 2-Aminovalienone; Cetoniacytone B; Validamycin B; Valienol 1-phosphate; GDP-valienol; Valienol 7-phosphate

Related pathways:
Pentose phosphate pathway; Amino sugar and nucleotide sugar metabolism
